# Pantothenate and CoA biosynthesis - Meiothermus ruber DSM 1279
KEGG pathway mre00770
Organism: Meiothermus ruber DSM 1279 (Prokaryotes > Bacteria > Deinococcota > Meiothermus)
Genes are placed on KEGG's reference pathway by orthology. The organism may not use every step.
Class: Metabolism > Metabolism of cofactors and vitamins

## Coenzyme A biosynthesis, pantothenate => CoA (module M00120, complete in this genome)
(1) Pantothenate => D-4'-Phosphopantothenate. ATP + Pantothenate <=> ADP + D-4'-Phosphopantothenate (R03018, EC 2.7.1.33). Catalysed by type III pantothenate kinase: K649_12300; type II pantothenate kinase: K649_05070.
(2) D-4'-Phosphopantothenate => (R)-4'-Phosphopantothenoyl-L-cysteine. CTP + D-4'-Phosphopantothenate + L-Cysteine <=> CMP + Diphosphate + (R)-4'-Phosphopantothenoyl-L-cysteine (R04231, EC 6.3.2.5). Catalysed by phosphopantothenoylcysteine decarboxylase / phosphopantothenate---cysteine ligase: K649_12305.
(3) (R)-4'-Phosphopantothenoyl-L-cysteine => Pantetheine 4'-phosphate. (R)-4'-Phosphopantothenoyl-L-cysteine <=> Pantetheine 4'-phosphate + CO2 (R03269, EC 4.1.1.36). Catalysed by phosphopantothenoylcysteine decarboxylase / phosphopantothenate---cysteine ligase: K649_12305.
(4) Pantetheine 4'-phosphate <=> Dephospho-CoA. ATP + Pantetheine 4'-phosphate <=> Diphosphate + Dephospho-CoA (R03035, EC 2.7.7.3). Catalysed by pantetheine-phosphate adenylyltransferase: coaD (K649_06520).
(5) Dephospho-CoA => CoA. ATP + Dephospho-CoA <=> ADP + CoA (R00130, EC 2.7.1.24). Catalysed by dephospho-CoA kinase: coaE (K649_14645).

## Pyrimidine degradation, uracil => beta-alanine, thymine => 3-aminoisobutanoate (module M00046, complete in this genome)
(1) Uracil <=> 5,6-Dihydrouracil. 5,6-Dihydrouracil + NAD+ <=> Uracil + NADH + H+ (R00977, EC 1.3.1.1). Catalysed by dihydropyrimidine dehydrogenase (NAD+) subunit PreT: K649_13110; dihydropyrimidine dehydrogenase (NAD+) subunit PreA: K649_13115.
(2) 5,6-Dihydrouracil => 3-Ureidopropionate. 5,6-Dihydrouracil + H2O <=> 3-Ureidopropionate (R02269, EC 3.5.2.2). Catalysed by dihydropyrimidinase: K649_13120.
(3) 3-Ureidopropionate => beta-Alanine. 3-Ureidopropionate + H2O <=> beta-Alanine + CO2 + Ammonia (R00905, EC 3.5.1.6). Catalysed by beta-ureidopropionase / N-carbamoyl-L-amino-acid hydrolase: K649_13155.
(4) New starting compound: Thymine => (R)-5,6-Dihydrothymine. (R)-5,6-Dihydrothymine + NAD+ <=> Thymine + NADH + H+ (R11026, EC 1.3.1.1). Catalysed by dihydropyrimidine dehydrogenase (NAD+) subunit PreT: K649_13110; dihydropyrimidine dehydrogenase (NAD+) subunit PreA: K649_13115.
(5) (R)-5,6-Dihydrothymine => (R)-3-Ureidoisobutyrate. (R)-5,6-Dihydrothymine + H2O <=> (R)-3-Ureidoisobutyrate (R03055, EC 3.5.2.2). Catalysed by dihydropyrimidinase: K649_13120.
(6) (R)-3-Ureidoisobutyrate => (R)-3-Amino-2-methylpropanoate. (R)-3-Ureidoisobutyrate + H2O <=> (R)-3-Amino-2-methylpropanoate + CO2 + Ammonia (R04666, EC 3.5.1.6). Catalysed by beta-ureidopropionase / N-carbamoyl-L-amino-acid hydrolase: K649_13155.

## Further reactions
- L-Valine <=> 3-Methyl-2-oxobutanoic acid. L-Valine + 2-Oxoglutarate <=> 3-Methyl-2-oxobutanoic acid + L-Glutamate (R01214, EC 2.6.1.42). Catalysed by branched-chain amino acid aminotransferase: K649_07540.
- 3-Aminopropanal => beta-Alanine. 3-Aminopropanal + NAD+ + H2O <=> beta-Alanine + NADH + H+ (R00904, EC 1.2.1.3). Catalysed by aldehyde dehydrogenase (NAD+): K649_11370.
- CoA + Apo-[acyl-carrier protein] => Acyl-carrier protein + Adenosine 3',5'-bisphosphate. CoA + Apo-[acyl-carrier protein] <=> Adenosine 3',5'-bisphosphate + Acyl-carrier protein (R01625, EC 2.7.8.7). Catalysed by holo-[acyl-carrier protein] synthase: acpS (K649_06195).
- Pyruvate => (S)-2-Acetolactate. (S)-2-Acetolactate + CO2 <=> 2 Pyruvate (R00226, EC 2.2.1.6). Catalysed by acetolactate synthase I/II/III large subunit: K649_13015; acetolactate synthase I/III small subunit: K649_13020.
- (S)-2-Acetolactate => (R)-2,3-Dihydroxy-3-methylbutanoate. (R)-2,3-Dihydroxy-3-methylbutanoate + NADP+ <=> (S)-2-Acetolactate + NADPH + H+ (R04439, EC 1.1.1.86). Catalysed by ketol-acid reductoisomerase: K649_13025.
- (R)-2,3-Dihydroxy-3-methylbutanoate => 3-Methyl-2-oxobutanoic acid. (R)-2,3-Dihydroxy-3-methylbutanoate <=> 3-Methyl-2-oxobutanoic acid + H2O (R04441, EC 4.2.1.9). Catalysed by dihydroxy-acid dehydratase: K649_13340.
- Pantetheine => Pantetheine 4'-phosphate. ATP + Pantetheine <=> ADP + Pantetheine 4'-phosphate (R02971, EC 2.7.1.33). Catalysed by type III pantothenate kinase: K649_12300; type II pantothenate kinase: K649_05070.
- N-((R)-Pantothenoyl)-L-cysteine => (R)-4'-Phosphopantothenoyl-L-cysteine. ATP + N-((R)-Pantothenoyl)-L-cysteine <=> ADP + (R)-4'-Phosphopantothenoyl-L-cysteine (R04391, EC 2.7.1.33). Catalysed by type III pantothenate kinase: K649_12300; type II pantothenate kinase: K649_05070.

## Modules complete in this genome
- Valine/isoleucine biosynthesis, pyruvate => valine / 2-oxobutanoate => isoleucine (M00019)
- Pyrimidine degradation, uracil => beta-alanine, thymine => 3-aminoisobutanoate (M00046)
- Coenzyme A biosynthesis, pantothenate => CoA (M00120)
